Cellular respiration > oxidative phosphorylation > NADH dehydrogenase complex > non-core modules > beta subcomplex > component NDUFB8
Durio zibethinus, MapMan bin assignment (PLAZA 5.0)

Identifier: 2.4.1.4.2.6
Parent bin: Cellular respiration > oxidative phosphorylation > NADH dehydrogenase complex > non-core modules > beta subcomplex

Genes assigned to this bin (2):
- Duzib084G0333
- Duzib205G1156
